MapMan bin: Chromatin organisation > post-translational histone modification > PRC1 bifunctional histone ubiquitination and methylation reader complex > core components > LHP1 modification reader activity
Species: Manihot esculenta
Database: MapMan bin assignment (MapMan store resource 540)
Identifier: 12.3.4.1.3
Parent bin: Chromatin organisation > post-translational histone modification > PRC1 bifunctional histone ubiquitination and methylation reader complex > core components
Child terms with annotated genes: Chromatin organisation > post-translational histone modification > PRC1 bifunctional histone ubiquitination and methylation reader complex > core components > LHP1 modification reader activity > modification reader (LHP1) (2); Chromatin organisation > post-translational histone modification > PRC1 bifunctional histone ubiquitination and methylation reader complex > core components > LHP1 modification reader activity > regulatory protein (ELP1) of LHP1 activity (1); Chromatin organisation > post-translational histone modification > PRC1 bifunctional histone ubiquitination and methylation reader complex > core components > LHP1 modification reader activity > substrate(LHP1) adaptor of regulatory CUL3-BTB ubiquitin ligase (1)

Chromatin organisation > post-translational histone modification > PRC1 bifunctional histone ubiquitination and methylation reader complex > core components > LHP1 modification reader activity > modification reader (LHP1) (2):
- LOC110623398 (chromo domain-containing protein LHP1)
- LOC110621073 (chromo domain-containing protein LHP1)

Chromatin organisation > post-translational histone modification > PRC1 bifunctional histone ubiquitination and methylation reader complex > core components > LHP1 modification reader activity > regulatory protein (ELP1) of LHP1 activity (1):
LOC110616855

Chromatin organisation > post-translational histone modification > PRC1 bifunctional histone ubiquitination and methylation reader complex > core components > LHP1 modification reader activity > substrate(LHP1) adaptor of regulatory CUL3-BTB ubiquitin ligase (1):
- LOC110605874 (BTB/POZ domain-containing protein At4g08455)
